Organism: Daucus carota
Source: MapMan bin assignment (PLAZA 5.0)

Genes assigned to this bin (1):
- DCAR_028467

MapMan bin: Protein homeostasis > protein quality control > Hsp60 chaperone system > Hsp60-co-chaperone (Hsp20)
Identifier: 19.1.7.2
Parent bin: Protein homeostasis > protein quality control > Hsp60 chaperone system
